Acetyl-CoA biosynthesis in Blastomyces silverae

Class: Metabolic intermediate biosynthesis. Proteins placed by automatic annotation (unreviewed entries).

Sub-pathway: acetyl-CoA from acetate
Step 1 of 2: acetate kinase (EC 2.7.2.1). Genes: EMPG_16178 (A0A0H1BBD6)
  acetate + ATP = acetyl phosphate + ADP [RHEA:11352]
